One subsystem of AGORA2 Stenotrophomonas rhizophila PCA13, a genome-scale metabolic model of Stenotrophomonas rhizophila PCA13, version 2.01: 27 reactions and 32 genes.

1. alcohol dehydrogenase (ethanol), EC 1.1.1.1, 1.1.1.71
   Ethanol + NAD+ ⇌ Acetaldehyde + H+ + NADH  (cytosol)
   Genes: (g.245260.CDS.1796 or g.245260.CDS.3205 or g.245260.CDS.689) or (g.245260.CDS.3205 or g.245260.CDS.1796 or g.245260.CDS.689)

2. Aldehyde Dehydrogenase (Acetaldehyde, NAD), EC 1.2.1.3, 1.2.1.5
   Acetaldehyde + H2O + NAD+ → Acetate + 2 H+ + NADH  (cytosol)
   Genes: g.245260.CDS.1318 or g.245260.CDS.3046 or g.245260.CDS.569 or g.245260.CDS.2534

3. Acetyl Coenzyme A Synthetase, EC 6.2.1.1
   Acetate + ATP + CoA → Acetyl-CoA + AMP + Diphosphate  (cytosol)
   Genes: g.245260.CDS.85

4. pyruvate dehydrogenase (dihydrolipoamide) reversible, EC 2.3.1.12
   S-Acetyldihydrolipoamide + CoA ⇌ Acetyl-CoA + dihydrolipoamide  (cytosol)
   Genes: g.245260.CDS.831

5. pyruvate dehydrogenase (dihydrolipoamide dehydrogenase), EC 1.8.1.4
   dihydrolipoamide + NAD+ → H+ + lipoamide + NADH  (cytosol)
   Genes: g.245260.CDS.1236 or g.245260.CDS.646

6. aldehyde dehydrogenase D glyceraldehyde NAD
   D-Glyceraldehyde + H2O + NAD+ → D-glycerate + 2 H+ + NADH  (cytosol)
   Genes: g.245260.CDS.1318 or g.245260.CDS.2534 or g.245260.CDS.569 or g.245260.CDS.3046

7. Enolase, EC 4.2.1.11
   D-Glycerate 2-phosphate ⇌ H2O + Phosphoenolpyruvate  (cytosol)
   Genes: g.245260.CDS.2766 or g.245260.CDS.2744 or g.245260.CDS.2257

8. Pyruvate Kinase, EC 2.7.1.40
   ADP + H+ + Phosphoenolpyruvate → ATP + Pyruvate  (cytosol)
   Genes: g.245260.CDS.20

9. L-Lactate Dehydrogenase, EC 1.1.1.27
   L-lactate + NAD+ ⇌ H+ + NADH + Pyruvate  (cytosol)
   Genes: g.245260.CDS.1296 or g.245260.CDS.1296

10. phosphoenolpyruvate synthase, EC 2.7.9.2
   ATP + H2O + Pyruvate → AMP + 2 H+ + Phosphoenolpyruvate + phosphate  (cytosol)
   Genes: g.245260.CDS.1985

11. Hexokinase (D-Glucose:ATP), EC 2.7.1.1, 2.7.1.2
   ATP + D-glucose → ADP + D-Glucose 6-phosphate + H+  (cytosol)
   Genes: g.245260.CDS.2418

12. alpha-D-Glucose 6-phosphate ketol-isomerase, EC 5.3.1.9
   D-Glucose 6-phosphate ⇌ beta-D-glucose 6-phosphate  (cytosol)
   Genes: g.245260.CDS.2860

13. beta-D-Glucose 6-phosphate ketol-isomerase, EC 5.3.1.9
   beta-D-glucose 6-phosphate ⇌ D-Fructose 6-phosphate  (cytosol)
   Genes: g.245260.CDS.2860

14. Phosphofructokinase, EC 2.7.1.11
   ATP + D-Fructose 6-phosphate → ADP + D-Fructose 1,6-bisphosphate + H+  (cytosol)
   Genes: g.245260.CDS.102

15. Fructose-Bisphosphate Aldolase, EC 4.1.2.13
   D-Fructose 1,6-bisphosphate ⇌ Dihydroxyacetone phosphate + Glyceraldehyde 3-phosphate  (cytosol)
   Genes: g.245260.CDS.942

16. Triose-Phosphate Isomerase, EC 5.3.1.1
   Dihydroxyacetone phosphate ⇌ Glyceraldehyde 3-phosphate  (cytosol)
   Genes: g.245260.CDS.1447

17. Glyceraldehyde-3-Phosphate Dehydrogenase, EC 1.2.1.12, 1.2.1.59
   Glyceraldehyde 3-phosphate + NAD+ + phosphate ⇌ 3-Phospho-D-glyceroyl phosphate + H+ + NADH  (cytosol)
   Genes: g.245260.CDS.375

18. Diphosphoglyceromutase, EC 5.4.2.4
   3-Phospho-D-glyceroyl phosphate ⇌ 2,3-bisphosphonato-D-glycerate(5-) + H+  (cytosol)
   Genes: g.245260.CDS.3818 or g.245260.CDS.3625

19. D-Glyceraldehyde-3-phosphate:NADP+ oxidoreductase(phosphorylating), EC 1.2.1.13, 1.2.1.59
   Glyceraldehyde 3-phosphate + NADP+ + phosphate ⇌ 3-Phospho-D-glyceroyl phosphate + H+ + NADPH  (cytosol)
   Genes: g.245260.CDS.2445

20. Phosphoglycerate Kinase, EC 2.7.2.3
   3-Phospho-D-glycerate + ATP ⇌ 3-Phospho-D-glyceroyl phosphate + ADP  (cytosol)
   Genes: g.245260.CDS.863

21. Fructose-Bisphosphatase, EC 3.1.3.11
   D-Fructose 1,6-bisphosphate + H2O → D-Fructose 6-phosphate + phosphate  (cytosol)
   Genes: g.245260.CDS.3368 or g.245260.CDS.2577

22. Glucose-6-Phosphate Isomerase, EC 5.3.1.9
   D-Glucose 6-phosphate ⇌ D-Fructose 6-phosphate  (cytosol)
   Genes: g.245260.CDS.2860

23. Phosphoglucomutase, EC 5.4.2.2, 5.4.2.5, 5.4.2.8
   D-Glucose 1-phosphate ⇌ D-Glucose 6-phosphate  (cytosol)
   Genes: g.245260.CDS.3818

24. ATPD-glucose 6-phosphotransferase, EC 2.7.1.1
   ATP + beta D-glucose → ADP + beta-D-glucose 6-phosphate + H+  (cytosol)
   Genes: g.245260.CDS.2418

25. Phosphoenolpyruvate Carboxykinase (GTP), EC 4.1.1.32
   GTP + Oxaloacetate → CO2 + GDP + Phosphoenolpyruvate  (cytosol)
   Genes: g.245260.CDS.3864

26. Phosphofructokinase, EC 2.7.1.11
   ATP + D-Tagatose 6-phosphate → ADP + H+ + D-Tagatose 1,6-biphosphate  (cytosol)
   Genes: g.245260.CDS.102

27. Phosphoglycerate Mutase, EC 5.4.2.1, 5.4.2.11, 5.4.2.12
   D-Glycerate 2-phosphate ⇌ 3-Phospho-D-glycerate  (cytosol)
   Genes: g.245260.CDS.2405 or g.245260.CDS.3589

Genes: g.245260.CDS.85, g.245260.CDS.1796, g.245260.CDS.3205, g.245260.CDS.689, g.245260.CDS.1318, g.245260.CDS.3046, g.245260.CDS.569, g.245260.CDS.2534, g.245260.CDS.3818, g.245260.CDS.3625, g.245260.CDS.2766, g.245260.CDS.2744, g.245260.CDS.2257, g.245260.CDS.942, g.245260.CDS.3368, g.245260.CDS.2577, g.245260.CDS.2860, g.245260.CDS.375, g.245260.CDS.2445, g.245260.CDS.2418, g.245260.CDS.1296, g.245260.CDS.831, g.245260.CDS.1236, g.245260.CDS.646, g.245260.CDS.3864, g.245260.CDS.102, g.245260.CDS.863, g.245260.CDS.2405, g.245260.CDS.3589, g.245260.CDS.1985, g.245260.CDS.20, g.245260.CDS.1447

Subsystem: Glycolysis/gluconeogenesis